Menaquinone biosynthesis in Scleropages formosus

Class: Quinol/quinone metabolism. Proteins placed by automatic annotation (unreviewed entries).

Member: 4-hydroxybenzoate polyprenyltransferase (EC 2.5.1.39). Genes: ubiad1 (A0A8C9TMJ9)
  menadiol + (2E,6E,10E)-geranylgeranyl diphosphate = menaquinol-4 + diphosphate [RHEA:74083]
  all-trans-decaprenyl diphosphate + 4-hydroxybenzoate = 4-hydroxy-3-(all-trans-decaprenyl)benzoate + diphosphate [RHEA:44564]
